A KEGG organism pathway
Organism: Salimicrobium sp. PL1-032A (Prokaryotes > Bacteria > Bacilli > Salimicrobium)
The steps and any description are KEGG's general ones. This genome's genes are matched to them by orthology.
Only part of this genome's gene assignments is listed here.

Reaction sequence 1:
Step 1: UMP <=> UDP. ATP + UMP <=> ADP + UDP (R00158, EC 2.7.4.22). Catalysed by uridylate kinase: pyrH (U0355_07680).
Step 2: UDP <=> UTP. ATP + UDP <=> ADP + UTP (R00156, EC 2.7.4.6). Catalysed by nucleoside-diphosphate kinase: ndk (U0355_06965).
Step 3: UTP => CTP. ATP + UTP + Ammonia <=> ADP + Orthophosphate + CTP (R00571, EC 6.3.4.2). Catalysed by CTP synthase: U0355_03030. Alternatively: ATP + UTP + L-Glutamine + H2O <=> ADP + Orthophosphate + CTP + L-Glutamate (R00573, EC 6.3.4.2). Catalysed by CTP synthase: U0355_03030.
Step 4: CTP <=> CDP. ATP + CDP <=> ADP + CTP (R00570, EC 2.7.4.6). Catalysed by nucleoside-diphosphate kinase: ndk.

Further reactions:
- Orotate + 5-Phospho-alpha-D-ribose 1-diphosphate <=> Orotidine 5'-phosphate. Orotidine 5'-phosphate + Diphosphate <=> Orotate + 5-Phospho-alpha-D-ribose 1-diphosphate (R01870, EC 2.4.2.10). Catalysed by orotate phosphoribosyltransferase: pyrE (U0355_07940).
- Orotidine 5'-phosphate => UMP. Orotidine 5'-phosphate <=> UMP + CO2 (R00965, EC 4.1.1.23). Catalysed by orotidine-5'-phosphate decarboxylase: pyrF (U0355_07945).
- dUDP <=> dUTP. ATP + dUDP <=> ADP + dUTP (R02331, EC 2.7.4.6). Catalysed by nucleoside-diphosphate kinase: ndk.
- dUMP => dTMP. dUMP + 5,10-Methylenetetrahydrofolate <=> Dihydrofolate + dTMP (R02101, EC 2.1.1.45). Catalysed by thymidylate synthase: U0355_07180.
- dTDP <=> dTTP. ATP + dTDP <=> ADP + dTTP (R02093, EC 2.7.4.6). Catalysed by nucleoside-diphosphate kinase: ndk.
- Uracil => UMP. UMP + Diphosphate <=> Uracil + 5-Phospho-alpha-D-ribose 1-diphosphate (R00966, EC 2.4.2.9). Catalysed by uracil phosphoribosyltransferase: upp (U0355_03100); pyrimidine operon attenuation protein / uracil phosphoribosyltransferase: pyrR (U0355_07985).
- Uridine => UMP. ATP + Uridine <=> ADP + UMP (R00964, EC 2.7.1.48). Catalysed by uridine kinase: udk (U0355_06070).
- Uridine => UMP. UTP + Uridine <=> UDP + UMP (R00967). Catalysed by uridine kinase: udk.
- Uridine => UMP. GTP + Uridine <=> GDP + UMP (R00968, EC 2.7.1.48). Catalysed by uridine kinase: udk.
- Uridine => UMP. ITP + Uridine <=> IDP + UMP (R00970). Catalysed by uridine kinase: udk.
- Uridine => UMP. dGTP + Uridine <=> dGDP + UMP (R01880). Catalysed by uridine kinase: udk.
- Uridine => UMP. dTTP + Uridine <=> dTDP + UMP (R02097). Catalysed by uridine kinase: udk.
- Uridine => UMP. dCTP + Uridine <=> dCDP + UMP (R02327). Catalysed by uridine kinase: udk.
- Uridine => UMP. dUTP + Uridine <=> dUDP + UMP (R02332). Catalysed by uridine kinase: udk.
- Cytidine => CMP. ATP + Cytidine <=> ADP + CMP (R00513, EC 2.7.1.48). Catalysed by uridine kinase: udk.
- Cytidine => CMP. UTP + Cytidine <=> UDP + CMP (R00516). Catalysed by uridine kinase: udk.
- dCDP <=> dCTP. ATP + dCDP <=> ADP + dCTP (R02326, EC 2.7.4.6). Catalysed by nucleoside-diphosphate kinase: ndk.
- dCMP => dUMP. dCMP + H2O <=> dUMP + Ammonia (R01663, EC 3.5.4.12). Catalysed by dCMP deaminase: U0355_06170.
- 2'-Deoxy-5-hydroxymethylcytidine-5'-diphosphate => 2'-Deoxy-5-hydroxymethylcytidine-5'-triphosphate. 2'-Deoxy-5-hydroxymethylcytidine-5'-diphosphate + ATP <=> 2'-Deoxy-5-hydroxymethylcytidine-5'-triphosphate + ADP (R00139, EC 2.7.4.6). Catalysed by nucleoside-diphosphate kinase: ndk.
- Deoxycytidine => Deoxyuridine. Deoxycytidine + H2O <=> Deoxyuridine + Ammonia (R02485, EC 3.5.4.5). Catalysed by cytidine deaminase: cdd (U0355_07135).
- Cytidine => CMP. GTP + Cytidine <=> GDP + CMP (R00517, EC 2.7.1.48). Catalysed by uridine kinase: udk.
- Cytidine => CMP. dATP + Cytidine <=> dADP + CMP (R01548). Catalysed by uridine kinase: udk.
- Cytidine => Uridine. Cytidine + H2O <=> Uridine + Ammonia (R01878, EC 3.5.4.5). Catalysed by cytidine deaminase: cdd.
- Cytidine => CMP. dGTP + Cytidine <=> dGDP + CMP (R02091). Catalysed by uridine kinase: udk.
- Cytidine => CMP. dCTP + Cytidine <=> dCDP + CMP (R02371). Catalysed by uridine kinase: udk.
- Cytidine => CMP. dUTP + Cytidine <=> dUDP + CMP (R02372). Catalysed by uridine kinase: udk.

This pathway is Pyrimidine metabolism - Salimicrobium sp. PL1-032A.
KEGG pathway sapl00240
Class: Metabolism > Nucleotide metabolism

Modules complete in this genome:
- Pyrimidine ribonucleotide biosynthesis, UMP => UDP/UTP,CDP/CTP (M00052)
